Prephenate biosynthesis in Sediminihaliea albiluteola

Class: Metabolic intermediate biosynthesis. Proteins placed by automatic annotation (unreviewed entries).

Sub-pathway: prephenate from chorismate
Step 1 of 1: chorismate mutase (EC 5.4.99.5); prephenate dehydratase (EC 4.2.1.51). Genes: pheA (H2508_07050, A0A7W2YJQ5)
  chorismate = prephenate [RHEA:13897]
  prephenate + H(+) = 3-phenylpyruvate + CO2 + H2O [RHEA:21648]
